# Protein biosynthesis > ribosome biogenesis > small ribosomal subunit (SSU) > SSU processome > pre-40S ribosomal subunit nuclear assembly > UtpA module

Organism: Vanilla planifolia
Source: MapMan bin assignment (PLAZA 5.0)

Protein biosynthesis > ribosome biogenesis > small ribosomal subunit (SSU) > SSU processome > pre-40S ribosomal subunit nuclear assembly > UtpA module > assembly factor (UTP4/PCN) (1):
HPP92_003353

Protein biosynthesis > ribosome biogenesis > small ribosomal subunit (SSU) > SSU processome > pre-40S ribosomal subunit nuclear assembly > UtpA module > assembly factor (UTP10) (2):
HPP92_014934, HPP92_014907

Identifier: 17.1.3.2.1.2
Parent bin: Protein biosynthesis > ribosome biogenesis > small ribosomal subunit (SSU) > SSU processome > pre-40S ribosomal subunit nuclear assembly
Child terms with annotated genes: Protein biosynthesis > ribosome biogenesis > small ribosomal subunit (SSU) > SSU processome > pre-40S ribosomal subunit nuclear assembly > UtpA module > assembly factor (UTP4/PCN) (1); Protein biosynthesis > ribosome biogenesis > small ribosomal subunit (SSU) > SSU processome > pre-40S ribosomal subunit nuclear assembly > UtpA module > assembly factor (UTP10) (2)
